Organism: Blastomonas ursincola. Proteins placed by automatic annotation (unreviewed entries).

Sub-pathway: L-glutamate 5-semialdehyde from L-glutamate
Step 1 of 2: glutamate 5-kinase (EC 2.7.2.11). Genes: proB (FG486_03805, A0A7V8RBK7)
  L-glutamate + ATP = L-glutamyl 5-phosphate + ADP [RHEA:14877]
Step 2 of 2: glutamate-5-semialdehyde dehydrogenase (EC 1.2.1.41). Genes: proA (FG486_12630, A0A7V8U989)
  L-glutamate 5-semialdehyde + phosphate + NADP(+) = L-glutamyl 5-phosphate + NADPH + H(+) [RHEA:19541]

Sub-pathway: L-proline from L-glutamate 5-semialdehyde
Step 1 of 1: pyrroline-5-carboxylate reductase (EC 1.5.1.2). Genes: proC (FG486_09485, A0A7V8U8D9)
  L-proline + NADP(+) = (S)-1-pyrroline-5-carboxylate + NADPH + 2 H(+) [RHEA:14109]
  L-proline + NAD(+) = (S)-1-pyrroline-5-carboxylate + NADH + 2 H(+) [RHEA:14105]

Pathway: L-proline biosynthesis (amino-acid biosynthesis) in Blastomonas ursincola.
